Organism: Lophium mytilinum. Proteins placed by automatic annotation (unreviewed entries).

Sub-pathway: glutathione from L-cysteine and L-glutamate
Step 1 of 2: glutamate--cysteine ligase (EC 6.3.2.2). Genes: BU16DRAFT_521127 (A0A6A6RDB9)
  L-cysteine + L-glutamate + ATP = gamma-L-glutamyl-L-cysteine + ADP + phosphate + H(+) [RHEA:13285]
Step 2 of 2: glutathione synthase (EC 6.3.2.3). Genes: BU16DRAFT_622103 (A0A6A6QDZ9)
  gamma-L-glutamyl-L-cysteine + glycine + ATP = glutathione + ADP + phosphate + H(+) [RHEA:13557]

Not placed at a step:
Other members. Genes: BU16DRAFT_577091 (A0A6A6RHL3)

Pathway: glutathione biosynthesis (sulfur metabolism) in Lophium mytilinum.
